MapMan bin: RNA processing > organelle machinery > RNA modification > C-to-U RNA editing > PPR-type RNA editing factor activities > RNA editing factor (MEF8-group)
Species: Panicum hallii
Database: MapMan bin assignment (PLAZA 5.0)
Identifier: 16.11.3.3.4.6
Parent bin: RNA processing > organelle machinery > RNA modification > C-to-U RNA editing > PPR-type RNA editing factor activities

Genes assigned to this bin (1):
- Pahal.5G167300
